AGORA2 Corynebacterium striatum ATCC 6940: Heme synthesis
Organism: Corynebacterium striatum ATCC 6940
10 reactions and 10 genes.

1. glutamate-1-semialdehyde aminotransferase, EC 5.4.3.8
   L-Glutamate 1-semialdehyde <-> 5-Amino-4-oxopentanoate  (cytosol)
   Genes: g.1991.peg.1318
   MetaNetX MNXR2422

2. Porphobilinogen Synthase, EC 4.2.1.24
   2 5-Amino-4-oxopentanoate -> 2 H2O + H+ + Porphobilinogen  (cytosol)
   Genes: g.1991.peg.1270
   Rhea 24067; KEGG R00036; MetaNetX MNXR103095

3. Hydroxymethylbilane Synthase, EC 2.5.1.61, 4.3.1.8
   H2O + 4 Porphobilinogen -> Hydroxymethylbilane + 4 Ammonium  (cytosol)
   Genes: g.1991.peg.1098
   Rhea 13188; KEGG R00084; MetaNetX MNXR100658

4. Uroporphyrinogen-Iii Synthase, EC 4.2.1.75
   Hydroxymethylbilane -> H2O + Uroporphyrinogen III  (cytosol)
   Genes: g.1991.peg.1782 or g.1991.peg.676
   KEGG R03165; MetaNetX MNXR105139

5. Uroporphyrinogen Decarboxylase (Uroporphyrinogen Iii), EC 4.1.1.37
   4 H+ + Uroporphyrinogen III -> 4 CO2 + Coproporphyrinogen III  (cytosol)
   Genes: g.1991.peg.1907
   KEGG R03197; MetaNetX MNXR105140

6. Coproporphyrinogen Oxidase (O2 Required), EC 1.3.3.3
   Coproporphyrinogen III + 2 H+ + O2 -> 2 CO2 + 2 H2O + Protoporphyrinogen IX  (cytosol)
   Genes: g.1991.peg.2441
   Rhea 18260; KEGG R03220; MetaNetX MNXR96880

7. protoporphyrin hydrolase, EC 1.3.3.4
   3 O2 + 2 Protoporphyrinogen IX -> 6 H2O + 2 Protoporphyrin  (cytosol)
   Genes: g.1991.peg.1870
   MetaNetX MNXR69777

8. Ferrochelatase, Cytosol
   Fe2+ + Protoporphyrin -> 2 H+ + Protoheme  (cytosol)
   Genes: g.1991.peg.1151
   MetaNetX MNXR70157

9. Heme O synthase, EC 2.5.1.-
   Farnesyl diphosphate + H2O + Protoheme -> Heme O + Diphosphate  (cytosol)
   Genes: g.1991.peg.1978
   MetaNetX MNXR83103

10. uroporphyrinogen decarboxylase (uroporphyrinogen I), EC 4.1.1.37
   UroporphyrinogenI + 4 H+ -> 4 CO2 + Coproporphyrinogen I  (cytosol)
   Genes: g.1991.peg.1907
   MetaNetX MNXR5289

Genes: g.1991.peg.2441, g.1991.peg.1151, g.1991.peg.1318, g.1991.peg.1978, g.1991.peg.1098, g.1991.peg.1270, g.1991.peg.1870, g.1991.peg.1782, g.1991.peg.676, g.1991.peg.1907